Pathway: One carbon pool by folate - Corynebacterium hindlerae
KEGG pathway chin00670
Organism: Corynebacterium hindlerae (Prokaryotes > Bacteria > Actinomycetota > Corynebacterium)
Projected from a reference pathway through KEGG orthologs, so not all of it need apply to this organism.
Class: Metabolism > Metabolism of cofactors and vitamins

[C1-unit interconversion, prokaryotes (module M00140, complete in this genome)]
(1) Tetrahydrofolate <=> 5,10-Methylenetetrahydrofolate. 5,10-Methylenetetrahydrofolate + Glycine + H2O <=> Tetrahydrofolate + L-Serine (R00945, EC 2.1.2.1). Catalysed by glycine hydroxymethyltransferase: J5O04_05890.
(2) 5,10-Methylenetetrahydrofolate <=> 5,10-Methenyltetrahydrofolate. 5,10-Methylenetetrahydrofolate + NADP+ <=> 5,10-Methenyltetrahydrofolate + NADPH (R01220, EC 1.5.1.5). Catalysed by methylenetetrahydrofolate dehydrogenase (NADP+) / methenyltetrahydrofolate cyclohydrolase: J5O04_04055.
(3) 5,10-Methenyltetrahydrofolate <=> 10-Formyltetrahydrofolate. 5,10-Methenyltetrahydrofolate + H2O <=> 10-Formyltetrahydrofolate + H+ (R01655, EC 3.5.4.9). Catalysed by methylenetetrahydrofolate dehydrogenase (NADP+) / methenyltetrahydrofolate cyclohydrolase: J5O04_04055.
(4) 10-Formyltetrahydrofolate <=> Tetrahydrofolate. Tetrahydrofolate + Formate + ATP <=> ADP + Orthophosphate + 10-Formyltetrahydrofolate (R00943, EC 6.3.4.3). Catalysed by formate--tetrahydrofolate ligase: J5O04_08180.

[Further reactions]
- L-Methionine => S-Adenosyl-L-methionine. Orthophosphate + Diphosphate + S-Adenosyl-L-methionine <=> ATP + L-Methionine + H2O (R00177, EC 2.5.1.6). Catalysed by S-adenosylmethionine synthetase: J5O04_07770.
- 5-Methyltetrahydrofolate <=> Tetrahydrofolate. 5-Methyltetrahydrofolate + L-Homocysteine <=> Tetrahydrofolate + L-Methionine (R00946, EC 2.1.1.13). Catalysed by 5-methyltetrahydrofolate--homocysteine methyltransferase: metH (J5O04_08150).
- Tetrahydrofolate <=> 5,10-Methylenetetrahydrofolate. [Protein]-S8-aminomethyldihydrolipoyllysine + Tetrahydrofolate <=> Dihydrolipoylprotein + 5,10-Methylenetetrahydrofolate + Ammonia (R04125, EC 2.1.2.10). Catalysed by glycine cleavage system T protein (aminomethyltransferase): gcvT (J5O04_09970).
- 5,10-Methylenetetrahydrofolate <=> Dihydrofolate. dUMP + 5,10-Methylenetetrahydrofolate <=> Dihydrofolate + dTMP (R02101, EC 2.1.1.45). Catalysed by thymidylate synthase: J5O04_05230.
- Dihydrofolate <=> Tetrahydrofolate. Tetrahydrofolate + NAD+ <=> Dihydrofolate + NADH + H+ (R00936, EC 1.5.1.3). Catalysed by dihydrofolate reductase: J5O04_05225.
- Dihydrofolate <=> Tetrahydrofolate. Tetrahydrofolate + NADP+ <=> Dihydrofolate + NADPH + H+ (R00939, EC 1.5.1.3). Catalysed by dihydrofolate reductase: J5O04_05225.
- 5,10-Methylenetetrahydrofolate <=> Tetrahydrofolate. 5,10-Methylenetetrahydrofolate + dUMP + NADPH + H+ <=> Tetrahydrofolate + dTMP + NADP+ (R06613, EC 2.1.1.148). Catalysed by thymidylate synthase (FAD): J5O04_07055.
- 5,10-Methylenetetrahydrofolate => 5-Methyltetrahydrofolate. 5-Methyltetrahydrofolate + NAD+ <=> 5,10-Methylenetetrahydrofolate + NADH + H+ (R07168, EC 1.5.1.54). Catalysed by methylenetetrahydrofolate reductase (NADH): J5O04_09815.
- 5,10-Methenyltetrahydrofolate => Folinic acid. Folinic acid <=> 5,10-Methenyltetrahydrofolate + H2O (R02300, EC 2.1.2.10). Catalysed by glycine cleavage system T protein (aminomethyltransferase): gcvT.
- Folinic acid => 5,10-Methenyltetrahydrofolate. ATP + Folinic acid + H+ <=> ADP + Orthophosphate + 5,10-Methenyltetrahydrofolate (R02301, EC 6.3.3.2). Catalysed by 5-formyltetrahydrofolate cyclo-ligase: J5O04_05475.
- 5,10-Methenyltetrahydrofolate => Tetrahydrofolate. 5'-Phosphoribosylglycinamide + 5,10-Methenyltetrahydrofolate + H2O <=> 5'-Phosphoribosyl-N-formylglycinamide + Tetrahydrofolate (R04326, EC 2.1.2.2). Catalysed by phosphoribosylglycinamide formyltransferase 1: J5O04_05295.
- 10-Formyltetrahydrofolate => Tetrahydrofolate. 10-Formyltetrahydrofolate + H2O <=> Formate + Tetrahydrofolate (R00944, EC 3.5.1.10). Catalysed by formyltetrahydrofolate deformylase: purU (J5O04_02995).
- 10-Formyltetrahydrofolate <=> Tetrahydrofolate. 10-Formyltetrahydrofolate + 5'-Phosphoribosylglycinamide <=> Tetrahydrofolate + 5'-Phosphoribosyl-N-formylglycinamide (R04325, EC 2.1.2.2). Catalysed by phosphoribosylglycinamide formyltransferase 1: J5O04_05295.
- 10-Formyltetrahydrofolate <=> Tetrahydrofolate. 10-Formyltetrahydrofolate + 1-(5'-Phosphoribosyl)-5-amino-4-imidazolecarboxamide <=> Tetrahydrofolate + 1-(5'-Phosphoribosyl)-5-formamido-4-imidazolecarboxamide (R04560, EC 2.1.2.3). Catalysed by phosphoribosylaminoimidazolecarboxamide formyltransferase / IMP cyclohydrolase: purH (J5O04_05300).
- Folate => Tetrahydrofolate. Tetrahydrofolate + 2 NAD+ <=> Folate + 2 NADH + 2 H+ (R00937, EC 1.5.1.3). Catalysed by dihydrofolate reductase: J5O04_05225.
- Folate => Tetrahydrofolate. Tetrahydrofolate + 2 NADP+ <=> Folate + 2 NADPH + 2 H+ (R00940, EC 1.5.1.3). Catalysed by dihydrofolate reductase: J5O04_05225.
- Folate <=> Dihydrofolate. Dihydrofolate + NAD+ <=> Folate + NADH + H+ (R02235, EC 1.5.1.3). Catalysed by dihydrofolate reductase: J5O04_05225.
- Folate <=> Dihydrofolate. Dihydrofolate + NADP+ <=> Folate + NADPH + H+ (R02236, EC 1.5.1.3). Catalysed by dihydrofolate reductase: J5O04_05225.

[Other genes on the map]
- gcvP (J5O04_09965): aminomethyl-transferring glycine dehydrogenase [K00281; EC 1.4.4.2]
- lpdA (J5O04_02955): dihydrolipoyl dehydrogenase [K00382; EC 1.8.1.4]
- gcvH (J5O04_09975): glycine cleavage system protein GcvH [K02437]

[Modules complete in this genome]
- Tetrahydrofolate biosynthesis, GTP => THF (M00126)
- C1-unit interconversion, prokaryotes (M00140)
- Glycine cleavage system (M00621)
